amino acid metabolism > degradation > branched chain group > leucine;lipid metabolism > FA synthesis and FA elongation > acetyl CoA carboxylation > heteromeric complex > biotin carboxylase
Chlamydomonas reinhardtii, MapMan bin assignment (MapMan 3, JGI v5.5)

Parent bin: amino acid metabolism > degradation > branched chain group > leucine;lipid metabolism > FA synthesis and FA elongation > acetyl CoA carboxylation > heteromeric complex

Genes assigned to this bin (1):
- CHLRE_08g360050v5 (uncharacterized protein)
